A KEGG organism pathway
Organism: Oxalobacter vibrioformis (Prokaryotes > Bacteria > Betaproteobacteria > Oxalobacter)
Derived from the reference map by orthology, which does not show that the pathway is active here.
Only part of this genome's gene assignments is listed here.

Reaction sequence 1 (genes listed for only part of it):
1) D-Glucose 1-phosphate => UDP-glucose. UTP + D-Glucose 1-phosphate <=> Diphosphate + UDP-glucose (R00289, EC 2.7.7.9). Catalysed by UTP--glucose-1-phosphate uridylyltransferase: galU (NB640_02855).
2) UDP-glucose => Amylose. Reaction R00292.
3) From the substrate of step 1: D-Glucose 1-phosphate => ADP-glucose. ATP + D-Glucose 1-phosphate <=> Diphosphate + ADP-glucose (R00948, EC 2.7.7.27). Catalysed by glucose-1-phosphate adenylyltransferase: glgC (NB640_04340).
4) ADP-glucose => Amylose. ADP-glucose + Amylose <=> ADP + Amylose (R02421, EC 2.4.1.21). Catalysed by starch synthase: glgA (NB640_04335).
5) Amylose <=> Starch (R02110, EC 2.4.1.18). Catalysed by 1,4-alpha-glucan branching enzyme: glgB (NB640_04355).

Reaction sequence 2:
1) Starch => D-Glucose 1-phosphate. Starch + Orthophosphate <=> Amylose + D-Glucose 1-phosphate (R02111, EC 2.4.1.1). Catalysed by glycogen phosphorylase: NB640_04330; 4-alpha-glucanotransferase: malQ (NB640_07045).
2) D-Glucose 1-phosphate <=> D-Glucose 6-phosphate (R08639, EC 5.4.2.2). Catalysed by phosphoglucomutase: NB640_04345.

Further reactions:
* Starch => Maltodextrin. Starch + n H2O <=> (n+1) Maltodextrin (R11261, EC 3.2.1.68). Catalysed by isoamylase: glgX (NB640_04350).
* D-Glucose => D-Glucose 6-phosphate. ATP + D-Glucose <=> ADP + D-Glucose 6-phosphate (R00299, EC 2.7.1.2). Catalysed by glucokinase: NB640_02645.
* D-Glucose 6-phosphate <=> D-Fructose 6-phosphate (R00771, EC 5.3.1.9). Catalysed by glucose-6-phosphate isomerase: pgi (NB640_09485).
* UDP-glucose + D-Glucose 6-phosphate => alpha,alpha'-Trehalose 6-phosphate. UDP-glucose + alpha-D-Glucose 6-phosphate <=> UDP + alpha,alpha'-Trehalose 6-phosphate (R02737, EC 2.4.1.15). Catalysed by trehalose 6-phosphate synthase: NB640_10250.
* Maltose => D-Glucose + Amylose. Amylose + n D-Glucose <=> n Maltose (R05196, EC 2.4.1.25). Catalysed by 4-alpha-glucanotransferase: malQ.

The pathway described above: Starch and sucrose metabolism - Oxalobacter vibrioformis
KEGG pathway ovb00500
Class: Metabolism > Carbohydrate metabolism

Modules complete in this genome:
* Glycogen biosynthesis, glucose-1P => glycogen/starch (M00854)
